Predicted complex PPH3-PSY2-PSY4-RRD1
Organism: Saccharomyces cerevisiae S288C
Complex Portal accession: CPX-27908

Components:
1. PPH3 (Serine/threonine-protein phosphatase 4 catalytic subunit, UniProt P32345)
2. PSY4 (Serine/threonine-protein phosphatase 4 regulatory subunit 2, UniProt P38193)
3. PSY2 (Serine/threonine-protein phosphatase 4 regulatory subunit 3, UniProt P40164)
4. RRD1 (Serine/threonine-protein phosphatase 2A activator 1, UniProt P40454)

Evidence: machine learning method evidence used in automatic assertion (ECO:0008004)